RNA biosynthesis > DNA-dependent RNA polymerase (Pol) complexes
Chenopodium quinoa, MapMan bin assignment (PLAZA 5.0)

Identifier: 15.1
Parent bin: RNA biosynthesis
Child terms with annotated genes: RNA biosynthesis > DNA-dependent RNA polymerase (Pol) complexes > Pol I catalytic components (5); RNA biosynthesis > DNA-dependent RNA polymerase (Pol) complexes > Pol II catalytic components (4); RNA biosynthesis > DNA-dependent RNA polymerase (Pol) complexes > Pol III catalytic components (2); RNA biosynthesis > DNA-dependent RNA polymerase (Pol) complexes > Pol IV catalytic components (6); RNA biosynthesis > DNA-dependent RNA polymerase (Pol) complexes > Pol V catalytic components (6); RNA biosynthesis > DNA-dependent RNA polymerase (Pol) complexes > Pol I-V shared regulatory components (35)

RNA biosynthesis > DNA-dependent RNA polymerase (Pol) complexes > Pol I catalytic components (5):
AUR62015017, LOC110683315, LOC110690286, LOC110704662, LOC110730812

RNA biosynthesis > DNA-dependent RNA polymerase (Pol) complexes > Pol II catalytic components (4):
LOC110693615, LOC110697987, LOC110706910, LOC110713826

RNA biosynthesis > DNA-dependent RNA polymerase (Pol) complexes > Pol III catalytic components (2):
- LOC110711990 (DNA-directed RNA polymerase III subunit 1-like)
- AUR62035701

RNA biosynthesis > DNA-dependent RNA polymerase (Pol) complexes > Pol IV catalytic components (6):
- LOC110705654 (DNA-directed RNA polymerases IV and V subunit 2-like)
- LOC110696305 (DNA-directed RNA polymerase D subunit 2b-like)
- AUR62023046
- AUR62010662
- LOC110710286 (DNA-directed RNA polymerase D subunit 2b-like)
- LOC110702509 (DNA-directed RNA polymerase IV subunit 1-like)

RNA biosynthesis > DNA-dependent RNA polymerase (Pol) complexes > Pol V catalytic components (6):
LOC110696305 LOC110710286 AUR62023046 LOC110705654 AUR62026863 LOC110718395

RNA biosynthesis > DNA-dependent RNA polymerase (Pol) complexes > Pol I-V shared regulatory components (35):
- LOC110740301 (DNA-directed RNA polymerases II and IV subunit 5A-like)
- AUR62026846
- AUR62014931
- AUR62030335
- AUR62041403
- AUR62015177
- AUR62001726
- LOC110714108 (DNA-directed RNA polymerases II, IV and V subunit 6A-like)
- LOC110689682 (DNA-directed RNA polymerase II subunit 4-like)
- LOC110707451 (DNA-directed RNA polymerase V subunit 5A-like)
- LOC110714352 (DNA-directed RNA polymerases II and IV subunit 5A-like)
- LOC110683370 (DNA-directed RNA polymerase II subunit RPB7)
- AUR62020054
- LOC110682583 (DNA-directed RNA polymerases II, IV and V subunit 3-like)
- LOC110688342 (DNA-directed RNA polymerases I and III subunit RPAC2-like)
- LOC110736101 (DNA-directed RNA polymerases II, IV and V subunit 8B-like)
- AUR62036114
- LOC110714853 (DNA-directed RNA polymerases II, IV and V subunit 11)
- LOC110711711 (DNA-directed RNA polymerases II, IV and V subunit 11)
- AUR62010147
- LOC110725044 (DNA-directed RNA polymerases II and IV subunit 5A-like)
- AUR62019670
- LOC110731734 (DNA-directed RNA polymerases II, IV and V subunit 6A-like)
- AUR62016130
- AUR62028438
- LOC110716083 (DNA-directed RNA polymerase V subunit 5C-like)
- AUR62038701
- AUR62043813
- LOC110688233 (DNA-directed RNA polymerases I, II, and III subunit RPABC5)
- AUR62010272
- AUR62019525
- LOC110697938 (DNA-directed RNA polymerases II, IV and V subunit 3-like)
- AUR62019183
- LOC110728042 (DNA-directed RNA polymerase II subunit 4-like)
- AUR62017630
